L-serine biosynthesis in Sphingobium indicum UT26S

Class: Amino-acid biosynthesis. Proteins placed by automatic annotation (unreviewed entries).

Sub-pathway: L-serine from 3-phospho-D-glycerate
Step 1 of 3: phosphoglycerate dehydrogenase (EC 1.1.1.95). Genes: serA (SJA_C1-01840, D4YXD6)
  (2R)-3-phosphoglycerate + NAD(+) = 3-phosphooxypyruvate + NADH + H(+) [RHEA:12641]
Step 2 of 3: phosphoserine transaminase (EC 2.6.1.52). Genes: serC (SJA_C1-01850, D4YXD7)
  O-phospho-L-serine + 2-oxoglutarate = 3-phosphooxypyruvate + L-glutamate [RHEA:14329]
  4-(phosphooxy)-L-threonine + 2-oxoglutarate = (R)-3-hydroxy-2-oxo-4-phosphooxybutanoate + L-glutamate [RHEA:16573]
Step 3 of 3: phosphoserine phosphatase (EC 3.1.3.3). Genes: serB (SJA_C1-14660, D4Z118)
  O-phospho-L-serine + H2O = L-serine + phosphate [RHEA:21208]
  O-phospho-D-serine + H2O = D-serine + phosphate [RHEA:24873]
